Response to heavy metals

Organism: Oryza sativa aus subgroup
Source: Plant Reactome R-OKA-9618278; GO: response to abiotic stimulus (GO:0009628)

Inferred computationally, by protein orthology, from the curated rice pathway; names of forms and residue numbers follow that pathway's proteins.

Parent pathway: Responses to stimuli: abiotic stimuli and stresses
Child pathways:
- Arsenic uptake and detoxification
- Response to Aluminum stress

Members (sub-pathways included) (14): Os01t0178300-01, Os01t0695800-01, Os01t0908500-01, Os01t0908500-02, Os02t0629200-02, Os03t0107300-01, Os03t0755100-01, Os04t0521100-01, Os05t0119000-01, Os05t0119000-02, Os05t0137200-01, Os05t0137200-03, Os08t0152100-00, Os10t0444600-00